EMBL GEMs Actinomadura formosensis NBRC 14204: Arginine and proline metabolism
Organism: Actinomadura formosensis NBRC 14204
34 reactions and 43 genes.
The model file names no subsystems; reactions are grouped by the subsystem or pathway that their identifiers have in BiGG, VMH, KEGG or MetaCyc, so a group may be only a fragment of its pathway.

1. Acetylornithine deacetylase (ACODA), EC 3.5.1.16
   N2-Acetyl-L-ornithine + H2O → Acetate + Ornithine  (cytosol)
   Genes: WP_067792579.1

2. Ornithine carbamoyltransferase (OCBT), EC 2.1.3.3
   Carbamoyl phosphate + Ornithine ⇌ L-Citrulline + H+ + Phosphate  (cytosol)
   Genes: WP_067795934.1

3. Argininosuccinate synthase (ARGSS), EC 6.3.4.5
   L-Aspartate + ATP + L-Citrulline → AMP + N(omega)-(L-Arginino)succinate + H+ + Diphosphate  (cytosol)
   Genes: WP_067807671.1

4. Argininosuccinate lyase (ARGSL), EC 4.3.2.1
   N(omega)-(L-Arginino)succinate ⇌ L-Arginine + Fumarate  (cytosol)
   Genes: WP_084263507.1

5. Ornithine cyclodeaminase (ORNCD), EC 4.3.1.12
   Ornithine → Ammonium + L-Proline  (cytosol)
   Genes: WP_067800046.1 or WP_067804956.1 or WP_067807945.1 or WP_084263289.1

6. Proline dehydrogenase (PROD2), EC 1.5.99.8
   FAD + L-Proline → 1-Pyrroline-5-carboxylate + FADH2 + H+  (cytosol)
   Genes: WP_067799783.1 or WP_067802443.1

7. 1-pyrroline-5-carboxylate dehydrogenase (P5CD), EC 1.5.1.12
   1-Pyrroline-5-carboxylate + 2 H2O + NAD+ → L-Glutamate + H+ + NADH  (cytosol)
   Genes: WP_067799783.1 or WP_067807789.1 or WP_084262338.1

8. N-acetylglutamate synthase (ACGS), EC 2.3.1.1
   Acetyl-CoA + L-Glutamate → N-Acetyl-L-glutamate + CoA + H+  (cytosol)
   Genes: WP_067794236.1 or WP_067802390.1 or WP_067806540.1

9. Acetylglutamate kinase (ACGK), EC 2.7.2.8
   N-Acetyl-L-glutamate + ATP → N-Acetyl-L-glutamyl 5-phosphate + ADP  (cytosol)
   Genes: WP_067806542.1

10. N-acetyl-g-glutamyl-phosphate reductase (AGPR), EC 1.2.1.38
   N-Acetyl-L-glutamate 5-semialdehyde + NADP+ + Phosphate ⇌ N-Acetyl-L-glutamyl 5-phosphate + H+ + NADPH  (cytosol)
   Genes: WP_067806538.1

11. Acetylornithine transaminase (ACOTA), EC 2.6.1.11
   N2-Acetyl-L-ornithine + 2-Oxoglutarate ⇌ N-Acetyl-L-glutamate 5-semialdehyde + L-Glutamate  (cytosol)
   Genes: WP_067798880.1 or WP_067800114.1 or WP_067806544.1

12. N-acetylornithine deacetylase (NACODA)
   N-Acetyl-L-glutamate 5-semialdehyde + H2O → Acetate + L-Glutamate 5-semialdehyde  (cytosol)
   Genes: WP_067792579.1

13. L-glutamate 5-semialdehyde dehydratase (spontaneous) (G5SADs)
   L-Glutamate 5-semialdehyde → 1-Pyrroline-5-carboxylate + H+ + H2O  (cytosol)
   Genes: none (spontaneous)

14. Pyrroline-5-carboxylate reductase (P5CR), EC 1.5.1.2
   1-Pyrroline-5-carboxylate + 2 H+ + NADPH → NADP+ + L-Proline  (cytosol)
   Genes: WP_067802446.1

15. Pyrroline-5-carboxylate reductase(nadh) (P5CRx), EC 1.5.99.8
   1-Pyrroline-5-carboxylate + 2 H+ + NADH → NAD+ + L-Proline  (cytosol)
   Genes: WP_067802446.1

16. Glutamate 5-kinase (GLU5K), EC 2.7.2.11
   ATP + L-Glutamate → ADP + L-Glutamate 5-phosphate  (cytosol)
   Genes: WP_067794114.1

17. Glutamate-5-semialdehyde dehydrogenase (G5SD), EC 1.2.1.41
   L-Glutamate 5-phosphate + H+ + NADPH → L-Glutamate 5-semialdehyde + NADP+ + Phosphate  (cytosol)
   Genes: WP_084262512.1

18. Glutamate 5 semialdehyde dehydrogenase (G5SD2), EC 1.2.1.41
   L-Glutamate 5-phosphate + H+ + NADH → L-Glutamate 5-semialdehyde + NAD+ + Phosphate  (cytosol)
   Genes: WP_084262512.1

19. 2-keto-4-methylthiobutyrate transamination (UNK3), EC 2.6.1.5, 2.6.1.57
   L-Glutamate + 2-keto-4-methylthiobutyrate → 2-Oxoglutarate + L-Methionine  (cytosol)
   Genes: WP_067804526.1

20. 4-aminobutyrate transaminase (ABTA), EC 2.6.1.19
   4-Aminobutanoate + 2-Oxoglutarate → L-Glutamate + Succinic semialdehyde  (cytosol)
   Genes: WP_067799986.1 or WP_067801001.1

21. Succinate-semialdehyde dehydrogenase (NAD) (SSALx), EC 1.2.1.24
   H2O + NAD+ + Succinic semialdehyde → 2 H+ + NADH + Succinate  (cytosol)
   Genes: WP_067799839.1 or WP_067803195.1 or (WP_067799315.1 and WP_067803804.1)

22. Succinate-semialdehyde dehydrogenase (NADP) (SSALy), EC 1.2.1.79
   H2O + NADP+ + Succinic semialdehyde → 2 H+ + NADPH + Succinate  (cytosol)
   Genes: WP_067794714.1 or WP_067799315.1 or WP_067799839.1 or WP_067801043.1 or WP_067803195.1 or WP_067803804.1 or (WP_067799315.1 and WP_067803804.1)

23. Ornithine transaminase (ORNTA), EC 2.6.1.13
   2-Oxoglutarate + Ornithine → L-Glutamate + L-Glutamate 5-semialdehyde  (cytosol)
   Genes: WP_067794961.1 or WP_067798880.1 or WP_067800114.1

24. Putrescine Transaminase (PTRCTA), EC 2.6.1.82
   2-Oxoglutarate + Putrescine → 4-Aminobutanal + L-Glutamate  (cytosol)
   Genes: WP_067798880.1 or WP_067799986.1

25. Aminobutyraldehyde dehydrogenase (ABUTD), EC 1.2.1.3
   4-Aminobutanal + H2O + NAD+ → 4-Aminobutanoate + 2 H+ + NADH  (cytosol)
   Genes: WP_067799413.1 or WP_067805964.1

26. Adenosylmethionine decarboxylase (ADMDC), EC 4.1.1.50
   S-Adenosyl-L-methionine + H+ → S-Adenosylmethioninamine + CO2  (cytosol)

27. Spermidine synthase (SPMS), EC 2.5.1.16
   S-Adenosylmethioninamine + Putrescine → 5-Methylthioadenosine + H+ + Spermidine  (cytosol)
   Genes: WP_084262652.1

28. 5  methylthioadenosine phosphorylase (MTAP), EC 2.4.2.28
   5-Methylthioadenosine + Phosphate → Adenine + 5-Methylthio-5-deoxy-D-ribose 1-phosphate  (cytosol)
   Genes: WP_067794210.1

29. 5-methylthioribose-1-phosphate isomerase (MTRI), EC 5.3.1.23
   5-Methylthio-5-deoxy-D-ribose 1-phosphate ⇌ 5-Methylthio-5-deoxy-D-ribulose 1-phosphate  (cytosol)
   Genes: WP_067804056.1

30. 5-Methylthio-5-deoxy-D-ribulose 1-phosphate dehydratase (MDRPD), EC 4.2.1.109
   5-Methylthio-5-deoxy-D-ribulose 1-phosphate → H2O + 2,3-diketo-5-methylthio-1-phosphopentane  (cytosol)

31. 2,3-diketo-5-methylthio-1-phosphopentane degradation reaction (DKMPPD3)
   3 H2O + 2 NAD+ + 2,3-diketo-5-methylthio-1-phosphopentane → Formate + 4 H+ + 2 NADH + Phosphate + 2-keto-4-methylthiobutyrate  (cytosol)

32. Agmatinase (AGMT), EC 3.5.3.11
   Agmatine + H2O → Putrescine + Urea  (cytosol)
   Genes: WP_067796599.1

33. Aminopeptidase (pro-gly) (AMPTASEPG)
   H2O + L-Prolinylglycine → Glycine + L-Proline  (cytosol)
   Genes: WP_067794292.1 or WP_067804835.1

34. Carbamoyl-phosphate synthase (glutamine-hydrolysing) (CBPS), EC 6.3.5.5
   2 ATP + L-Glutamine + H2O + Bicarbonate → 2 ADP + Carbamoyl phosphate + L-Glutamate + 2 H+ + Phosphate  (cytosol)
   Genes: WP_067795079.1 or WP_067795082.1